Hyaloraphidium curvatum SAG235-1 v1.0 (Hyacur1)
===============================================

Carbohydrate-active enzymes of this genome, by CAZy family (JGI protein ids).
Taxonomy ID: 82268
Lineage: cellular organisms; Eukaryota; Opisthokonta; Fungi; Fungi incertae sedis; chytridiomyceta; Monoblepharomycota; Hyaloraphidiomycetes; Hyaloraphidiales; Hyaloraphidiaceae; Hyaloraphidium
PMID: 36037379
Glycoside Hydrolases (GH) in 144 proteins; GlycosylTransferases (GT) in 196 proteins; Polysaccharide Lyases (PL) in 13 proteins; Carbohydrate Esterases (CE) in 30 proteins; Auxiliary Activitys (AA) in 23 proteins; Carbohydrate-Binding Modules (CBM) in 31 proteins

GH1
  601096
  754358
  679735
GH2
  775499
  711366
  644010
  314075
  475456
GH3
  639241
  681257
GH5
  647983
  702372
  680874
  609999
  730144
  682198
GH9
  335349
  472019
  672826
  679490
GH13
  685093
  686506
  603087
  692388
  718129
GH15
  774413
  667966
GH16
  658592
  733397
  694842
  454768
  742231
  713287
  667726
  481410
  695468
  481076
  626857
  712545
  692996
  693001
  712054
  687358
  664486
  773062
  684575
  502879
  665810
GH18
  659972
  678555
  703180
  588718
  600364
  386482
  679995
  635406
GH18+CBM12
  291722
GH20
  663232
  673564
  688568
  638234
  626721
  658766
  702615
GH26
  708053
  627842
  775133
  664273
  647949
  656113
  321752
  656390
  702636
  774268
  624609
  650470
GH27
  167620
  374486
  76385
  24370
  672907
GH28
  703014
GH29
  608289
  655988
GH30
  703317
  124301
GH31
  766897
GH35
  702512
  664145
GH36
  688096
  648618
  661809
GH37
  609344
GH38
  661380
GH39
  743847
GH47
  607825
  605372
  665770
  678074
  691820
GH51
  774676
GH63
  706512
GH77
  688745
GH78
  718271
GH92
  695159
GH99
  489070
GH110
  654424
  43329
  669009
  665722
  700991
GH113
  515367
GH114
  421395
GH125
  697372
GH128
  141957
GH172
  713046
  694853
GH173
  711103
GHnc
  706930
  676469
  675129
  757469
  666786
  306788
  666492
  357788
  706336
  738016
  707406
  753389
  643435
  446123
  714380
GT1
  775082
  365924
  612521
  714139
  767403
  684083
  613437
  697632
  666939
GT2
  687743
  640698
  393081
  642339
  729573
  426041
  610651
  772119
  701259
  655974
  681459
  432249
  675467
  672624
  229317
  694041
  500733
  477948
  653122
  701255
  676962
  734659
  7832
  607475
  710756
  693376
GT2+GTnc
  676909
GT3
  665400
GT4
  680201
  707608
  764412
  772775
  769342
  682989
  305376
  329932
  25691
  312094
  603277
  773462
  645265
  664557
  682988
  770148
  242389
  162588
GT4+GT2
  755686
GT8
  272741
  775099
  691019
  647696
  392986
  712540
  646664
  336509
GT8+PL1
  646246
GT10
  676473
  770205
  647122
  680116
GT14
  701223
  664224
  672831
  38185
  705139
  650581
  764775
  50985
  678523
  703667
  650600
GT15
  608939
  713318
  719256
  215956
GT17
  610674
  656846
  649691
  648178
GT20
  605007
  40260
  601414
GT21
  379083
GT22
  661412
  628828
  125634
  672420
GT24
  640813
GT31
  756955
  725025
  656031
  23121
  649791
GT32
  656088
  710619
  672817
  658611
GT33
  735595
GT34
  710577
  771067
  720122
  712835
  736325
  731300
  677318
  679540
  754867
  694181
GT34+GT32
  679919
GT35
  662192
  686866
GT39
  699199
  644070
  610280
  390759
  77289
GT41
  663315
GT45
  712030
GT47
  661852
  696519
  641104
  676444
  698154
  771663
GT49
  669046
  607830
  602096
GT50
  602887
GT57
  606078
  698560
GT58
  697218
GT59
  608255
GT61
  665766
  648427
GT62
  132795
  655585
GT64
  650519
  599517
  713967
  714806
  749153
GT65
  714438
GT66
  605805
GT69
  603160
GT71
  611796
  688123
  618796
  122877
  688161
  600459
  695357
GT76
  652118
GT77
  601534
  770027
  651226
  774175
GT90
  689202
  673742
  219878
  603059
  708595
  685391
GT139
  320562
  702651
GTnc
  711858
  764469
  744958
  706379
  726192
  686235
  763736
  772717
  665674
  768739
  703375
  766447
  774688
  707662
  769552
  697720
  773033
  704116
GTnc+GT64
  763389
PL4
  768031
PL7
  706013
  765290
PL10
  686483
PL14
  654767
PL29
  765291
PL38
  611523
  674710
  746087
  763285
  744359
PLnc
  454177
CE2
  771038
CE4
  712712
  708080
  135577
  590903
  612480
  633527
  713347
  696287
  612508
  696378
  609702
  612053
  265981
  448753
  678947
  708081
  672445
  134342
  586558
  694743
  630681
  600762
  693171
  607802
  608780
CE9
  603085
CE14
  504027
CEnc
  673078
AA1
  701082
  591067
  623742
AA2
  676043
  669332
AA3
  652449
  672838
  665517
  666650
  682075
  637461
  624016
  671372
  364043
AA5
  693701
AA6
  698900
AA11
  669139
  468010
  759739
  631929
  721161
AA12
  643837
  702575
CBM1+GH45
  767221
CBM5+CBM5+GH19
  770669
CBM5+GH18
  704717
CBM8+GH44
  22297
CBM18
  735360
  518758
  739395
CBM18+CBM18+CBM18+CE4
  599333
CBM18+CBM18+GH18
  684712
CBM18+GH18
  663472
CBM18+GH19
  692900
CBM20+GH77
  755226
CBM21
  673980
  774586
  705840
CBM48
  603996
CBM48+GH13
  358704
  691342
  616145
CBM50
  464401
  650022
  666351
  662590
CBM50+CBM50
  505041
CBM51
  759149
  647205
  677881
  640851
  701144
  255019